Molybdopterin biosynthesis in Gracilibacillus halophilus YIM-C55.5

Class: Cofactor biosynthesis. Proteins placed by automatic annotation (unreviewed entries).

Member: molybdopterin molybdotransferase (EC 2.10.1.1). Genes: J416_13454 (N4W6T1)
  adenylyl-molybdopterin + molybdate = Mo-molybdopterin + AMP + H(+) [RHEA:35047]
Member: GTP 3',8-cyclase (EC 4.1.99.22). Genes: moaA (J416_13439, N4WN47)
  GTP + AH2 + S-adenosyl-L-methionine = (8S)-3',8-cyclo-7,8-dihydroguanosine 5'-triphosphate + 5'-deoxyadenosine + L-methionine + A + H(+) [RHEA:49576]
Member: cyclic pyranopterin monophosphate synthase (EC 4.6.1.17). Genes: moaC (J416_14557, N4W6A3)
  (8S)-3',8-cyclo-7,8-dihydroguanosine 5'-triphosphate = cyclic pyranopterin phosphate + diphosphate [RHEA:49580]
Other members. Genes: J416_14562 (N4W924), J416_13464 (N4WN52)
